Organism: Solanum tuberosum
Source: MapMan bin assignment (Mercator4 v7, UniTato)

Genes assigned to this bin (1):
- Soltu.DM.01G050300

MapMan bin: 18 > 1 > 1 > 1 > 1
Identifier: 18.1.1.1.1
Parent bin: Protein modification > glycosylation > N-linked glycosylation > dolichol-phosphate biosynthesis
